A KEGG organism pathway
Organism: Anas platyrhynchos (mallard) (Eukaryotes > Animals > Birds > Anseriformes)
Genes are placed on KEGG's reference pathway by orthology. The organism may not use every step.

Interactions and regulation (reference wiring, genes placed by orthology)
* Key: -> activation, -| inhibition, => induced expression, =| repressed expression, --- binding, -+- dissociation, ..> indirect effect, -/- lost interaction, ... state change.
* RPTOR --- MTOR
* MTOR --- MLST8
* the complex of RPTOR + MTOR + MLST8 -| the complex of ULK2 + ATG13 + ATG101 (phosphorylation)
* the complex of RPTOR + MTOR + MLST8 -> IGBP1
* IGBP1 -> PPP2CB/PPP2CA
* PPP2CB/PPP2CA -| the complex of ULK2 + ATG13 + ATG101 (dephosphorylation)
* ULK2 -> ATG13
* ATG13 --- ATG101
* PIK3C3 -> 1-Phosphatidyl-D-myo-inositol (phosphorylation)
* ATG10 -> ATG12
* ATG5 --- ATG12
* ATG16L1 --- the complex of ATG12 + ATG5
* the complex of ATG16L1 + ATG12 + ATG5 -> GABARAPL2/GABARAPL1 (indirect effect)
* the complex of ATG16L1 + ATG12 + ATG5 -> ATG3
* ATG3 -> GABARAPL2/GABARAPL1
* ATG4C group (ATG4C, ATG4B, ATG4A, 101791479 [ATG4], 113841191 [ATG4], 119715366 [ATG4], 113841799 [ATG4], 113841014 [ATG4]) -> GABARAPL2/GABARAPL1
* ATG4C group -| the complex of GABARAPL2/GABARAPL1 + Phosphatidylethanolamine
* ATG7 -> ATG12; GABARAPL2/GABARAPL1

Genes
* RPTOR (119713155): LOW QUALITY PROTEIN: regulatory-associated protein of mTOR [K07204]
* MTOR (101802486): serine/threonine-protein kinase mTOR [K07203; EC 2.7.11.1]
* MLST8 (101797928): target of rapamycin complex subunit LST8 isoform X1 [K08266]
* ULK2 (101793905): LOW QUALITY PROTEIN: serine/threonine-protein kinase ULK2 [K08269; EC 2.7.11.1]
* ATG13 (101793818): autophagy-related protein 13 isoform X1 [K08331]
* ATG101 (101793681): autophagy-related protein 101 [K19730]
* IGBP1 (119717915): immunoglobulin-binding protein 1 isoform X1 [K17606]
* PPP2CB (101799879): serine/threonine-protein phosphatase 2A catalytic subunit beta isoform [K04382; EC 3.1.3.16]
* PPP2CA (101803206): serine/threonine-protein phosphatase 2A catalytic subunit alpha isoform [K04382; EC 3.1.3.16]
* ATG9B (119715727): LOW QUALITY PROTEIN: autophagy-related protein 9A-like [K17907]
* ATG9A (101790289): autophagy-related protein 9A isoform X1 [K17907]
* ATG2B (101790152): autophagy-related protein 2 homolog B isoform X1 [K17906]
* WIPI2 (101790231): WD repeat domain phosphoinositide-interacting protein 2 isoform X1 [K17908]
* WIPI1 (119713123): WD repeat domain phosphoinositide-interacting protein 1 [K17908]
* BECN1 (101792844): beclin-1 [K08334]
* PIK3C3 (101791899): phosphatidylinositol 3-kinase catalytic subunit type 3 isoform X1 [K00914; EC 2.7.1.137]
* PIK3R4 (101790933): phosphoinositide 3-kinase regulatory subunit 4 [K08333; EC 2.7.11.1]
* ATG12 (101795525): ubiquitin-like protein ATG12 [K08336]
* ATG5 (101798467): autophagy protein 5 isoform X2 [K08339]
* ATG16L1 (101798409): autophagy-related protein 16-1 isoform X3 [K17890]
* ATG7 (101793699): ubiquitin-like modifier-activating enzyme ATG7 isoform X1 [K08337]
* ATG10 (101790123): ubiquitin-like-conjugating enzyme ATG10 isoform X1 [K17888]
* ATG3 (101789552): ubiquitin-like-conjugating enzyme ATG3 [K08343]
* GABARAPL2 (106019872): gamma-aminobutyric acid receptor-associated protein-like 2 [K08341]
* GABARAPL1 (101791448): gamma-aminobutyric acid receptor-associated protein-like 1 [K08341]
* ATG4C (101795663): cysteine protease ATG4C [K08342; EC 3.4.22.-]
* ATG4B (101790374): LOW QUALITY PROTEIN: cysteine protease ATG4B [K08342; EC 3.4.22.-]
* 101791479: cysteine protease ATG4A isoform X1 [K08342; EC 3.4.22.-]
* 113841191: cysteine protease ATG4A-like [K08342; EC 3.4.22.-]
* 119715366: cysteine protease ATG4A-like [K08342; EC 3.4.22.-]
* 113841799: cysteine protease ATG4A-like [K08342; EC 3.4.22.-]
* 113841014: cysteine protease ATG4A-like [K08342; EC 3.4.22.-]
* ATG4A (113841783): cysteine protease ATG4A [K08342; EC 3.4.22.-]

The pathway described above: Autophagy - other - Anas platyrhynchos (mallard)
KEGG pathway apla04136
Class: Cellular Processes > Transport and catabolism

Autophagy is a degradative pathway for the removal of cytoplasmic materials in eukaryotic cells, and is characterized by the formation of a double-membrane structure called the autophagosome, either in a housekeeping capacity or during stress and senescence. The process of autophagy could be divided into several stages: induction, vesicle nucleation, elongation and closure, and fusion and digestion. Most essential autophagic machineries are conserved throughout eukaryotes (see map04140 for animals and map04138 for fungi). This map is for other eukaryotes including plants and protists, where autophagy related genes (ATGs) play similar roles in the life cycle. However, autophagy has been relatively less studied in lower eukaryotes.
